Regulon: LOC104808753 targets
Species: Tarenaya hassleriana
Database: PlantRegMap
Product: transcription factor TCP15-like
Method: promoter motif matches that lie in conserved elements or pass the FunTFBS conservation filter

Targets with a functional binding site (FunTFBS) (252):
LOC104798403, LOC104798507, LOC104798510, LOC104798543, LOC104799042, LOC104799044, LOC104799127, LOC104799154, LOC104799287, LOC104799312, LOC104799336, LOC104799345, LOC104799436, LOC104799516, LOC104799575, LOC104799872, LOC104800159, LOC104800316, LOC104800549, LOC104800669, LOC104800906, LOC104800907, LOC104801070, LOC104801365, LOC104801473,
LOC104801538, LOC104802099, LOC104802104, LOC104802291, LOC104802373, LOC104802509, LOC104802633, LOC104802721, LOC104802798, LOC104802904, LOC104802961, LOC104803006, LOC104803063, LOC104803067, LOC104803107, LOC104803391, LOC104803487, LOC104803550, LOC104803640, LOC104803672, LOC104803876, LOC104803945, LOC104803996, LOC104804140, LOC104804343,
LOC104804756, LOC104804815, LOC104804873, LOC104805124, LOC104805273, LOC104805282, LOC104805355, LOC104805382, LOC104805648, LOC104805739, LOC104805892, LOC104806135, LOC104806155, LOC104806547, LOC104806609, LOC104806776, LOC104806835, LOC104806909, LOC104807102, LOC104807232, LOC104807322, LOC104807330, LOC104807510, LOC104807521, LOC104807578,
LOC104807597, LOC104807612, LOC104807634, LOC104807732, LOC104807734, LOC104808172, LOC104808261, LOC104808288, LOC104808410, LOC104808607, LOC104808761, LOC104808872, LOC104808877, LOC104809020, LOC104809280, LOC104809948, LOC104810025, LOC104810343, LOC104810498, LOC104810706, LOC104810725, LOC104810935, LOC104811004, LOC104811229, LOC104811521,
LOC104811562, LOC104811649, LOC104811786, LOC104811836, LOC104811943, LOC104812230, LOC104812449, LOC104812672, LOC104812854, LOC104813080, LOC104813118, LOC104813216, LOC104813268, LOC104813394, LOC104813457, LOC104813458, LOC104813496, LOC104813579, LOC104813586, LOC104813612, LOC104813615, LOC104813843, LOC104813869, LOC104814004, LOC104814276,
LOC104814304, LOC104814343, LOC104814368, LOC104814540, LOC104815095, LOC104815395, LOC104815622, LOC104815638, LOC104815646, LOC104815678, LOC104815679, LOC104815710, LOC104815756, LOC104815767, LOC104815820, LOC104815823, LOC104815856, LOC104815943, LOC104816008, LOC104816085, LOC104816091, LOC104816197, LOC104816323, LOC104816333, LOC104816366,
LOC104816410, LOC104816426, LOC104816626, LOC104816830, LOC104816854, LOC104816890, LOC104817190, LOC104817252, LOC104817322, LOC104817444, LOC104817538, LOC104817717, LOC104817814, LOC104818282, LOC104818488, LOC104818630, LOC104818734, LOC104818911, LOC104818976, LOC104819000, LOC104819107, LOC104819182, LOC104819448, LOC104819683, LOC104819737,
LOC104819741, LOC104819867, LOC104819870, LOC104820048, LOC104820052, LOC104820558, LOC104820628, LOC104820632, LOC104820786, LOC104821007, LOC104821071, LOC104821075, LOC104821226, LOC104821416, LOC104821443, LOC104821510, LOC104821513, LOC104821672, LOC104821816, LOC104821919, LOC104821973, LOC104822064, LOC104822171, LOC104822383, LOC104822384,
LOC104822385, LOC104822441, LOC104822468, LOC104822597, LOC104822635, LOC104822984, LOC104822986, LOC104823070, LOC104823203, LOC104823318, LOC104823524, LOC104823533, LOC104823674, LOC104823915, LOC104823945, LOC104823962, LOC104823974, LOC104823975, LOC104824157, LOC104824228, LOC104824409, LOC104824436, LOC104824831, LOC104824948, LOC104825068,
LOC104825100, LOC104825105, LOC104825128, LOC104825230, LOC104825309, LOC104825367, LOC104825419, LOC104825448, LOC104825711, LOC104825940, LOC104825951, LOC104826013, LOC104826053, LOC104826094, LOC104826189, LOC104826191, LOC104826254, LOC104826354, LOC104826648, LOC104826694, LOC104826758, LOC104826762, LOC104826836, LOC104826875, LOC104826967,
LOC104827434, TRNAY-GUA

Targets with a motif in a conserved element (307):
LOC104814906, LOC104822644, LOC104810410, LOC104815044, LOC104812077, LOC104824841, LOC104800368, LOC104819185, LOC104817388, LOC104804588, LOC104810455, LOC104816472, LOC104802086, LOC104811970, LOC104811450, LOC104812263, LOC104806470, LOC104807472, LOC104818041, LOC104820691, LOC104819811, LOC104817685, LOC104800025, LOC104804514, LOC104815365,
LOC104811559, LOC104805275, LOC104821923, LOC104811718, LOC104821110, LOC104805911, LOC104803199, LOC104826334, LOC104806289, LOC104799043, LOC104802522, LOC104805769, LOC104811534, LOC104823244, LOC104827260, LOC104807138, LOC104818800, LOC104801771, LOC104808327, LOC104822824, LOC104827545, LOC104812797, LOC104813434, LOC104822607, LOC104816258,
LOC104826270, LOC104821549, LOC104801015, LOC104800244, LOC104808672, LOC104821136, LOC104826279, LOC104819056, LOC104818233, LOC104823561, LOC104815846, LOC104815031, LOC104825529, LOC104813508, LOC104822303, LOC104812091, LOC104801353, LOC104820926, LOC104823470, LOC104803084, LOC104806911, LOC104807941, LOC104810615, LOC104805510, LOC104822241,
LOC104816539, LOC104807703, LOC104807364, LOC104803633, LOC104813407, LOC104809252, LOC104814963, LOC104815148, LOC104802204, LOC104812847, LOC104804642, LOC104804015, LOC104807025, LOC104822774, LOC104800415, LOC104822139, LOC104801178, LOC104821935, LOC104827335, LOC104812962, LOC104810275, LOC104825910, LOC104824630, LOC104804161, LOC104801991,
LOC104816248, LOC104816855, LOC104804804, LOC104823228, LOC104817988, LOC104810488, LOC104810761, LOC104827111, LOC104826114, LOC104817318, LOC104811628, LOC104818285, LOC104800752, LOC104803495, LOC104801301, LOC104816994, LOC104799476, TRNAT-AGU, LOC104801599, LOC104815881, LOC104801186, LOC104802483, LOC104817143, LOC104807036, LOC104820219,
LOC104800787, LOC104824865, LOC104808732, LOC104826677, LOC104822113, LOC104801184, LOC104819843, LOC104825768, LOC104818530, LOC104813525, LOC104817526, LOC104822226, LOC104825491, LOC104818162, LOC104816078, LOC104799416, LOC104799920, LOC104825946, LOC104807942, LOC104819307, LOC104818001, LOC104803328, LOC104799475, LOC104814765, LOC104819194,
LOC104798417, LOC104825102, LOC104818866, LOC104823155, LOC104820993, LOC104816581, LOC104804391, LOC104821666, LOC104826074, LOC104808047, LOC104825947, LOC104800841, LOC104823655, LOC104822999, LOC104804172, LOC104800353, LOC104804339, LOC104823976, LOC104826072, LOC104812464, LOC104824901, LOC104809395, LOC104799569, LOC104810955, LOC104805199,
LOC104807850, LOC104801367, LOC104825465, LOC104805277, LOC104812974, LOC104802305, LOC104816856, LOC104803538, LOC104820565, LOC104826619, LOC104809380, LOC104808768, LOC104817660, LOC104820625, LOC104819138, LOC104827691, LOC104813635, LOC104816762, LOC104820175, LOC104826452, LOC104798793, LOC104822632, LOC104799610, LOC104813723, LOC104824318,
LOC104802264, LOC104809564, LOC104825508, LOC104808818, LOC104819905, LOC104817959, LOC104807684, LOC104803268, LOC104817122, LOC104798382, LOC104819362, LOC104826438, LOC104823621, LOC104805612, LOC104814498, LOC104815900, LOC104809583, LOC104820006, LOC104803617, LOC104806608, LOC104811855, LOC104805264, LOC104809074, LOC104820849, LOC104816927,
LOC104820213, LOC104814424, LOC104820533, LOC104817678, LOC104802754, LOC104802044, LOC104809125, LOC104808629, LOC104816038, LOC104812564, LOC104812239, LOC104815845, LOC104807483, LOC104806103, LOC104821260, LOC104814704, LOC104819361, LOC104806758, LOC104806531, LOC104820075, LOC104805419, LOC104814352, LOC104824306, LOC104826047, LOC104811075,
LOC104802096, LOC104824283, LOC104808141, LOC104825613, LOC104826653, LOC104816372, LOC104798466, LOC104822190, LOC104820743, LOC104805155, LOC104822493, LOC104825150, LOC104819007, LOC104803868, LOC104823597, LOC104817745, LOC104818043, TRNAQ-CUG, LOC104805614, LOC104801368, LOC104807350, LOC104820752, LOC104806756, LOC104805426, LOC104810252,
LOC104811953, LOC104810861, LOC104801214, LOC104818319, LOC104814118, LOC104803491, LOC104814369, LOC104823738, LOC104823612, LOC104826027, LOC104804896, LOC104810660, LOC104819747, LOC104815045, LOC104800982, LOC104811264, LOC104806281, LOC104809613, LOC104824451, LOC104798448, LOC104819577, LOC104827758, LOC104825665, LOC104822649, LOC104815129,
LOC104823210, LOC104805314, LOC104826869, LOC104811527, LOC104824008, LOC104816257, LOC104822342
